Glycerolipid metabolism - Providencia stuartii MRSN 2154
KEGG pathway psi00561
Organism: Providencia stuartii MRSN 2154 (Prokaryotes > Bacteria > Enterobacteria > Providencia)
Genes are placed on KEGG's reference pathway by orthology. The organism may not use every step.
Class: Metabolism > Lipid metabolism

Reactions:
  sn-Glycerol 3-phosphate => 1-Acyl-sn-glycerol 3-phosphate. sn-Glycerol 3-phosphate + Acyl-CoA <=> 1-Acyl-sn-glycerol 3-phosphate + CoA (R00851, EC 2.3.1.15). Catalysed by glycerol-3-phosphate O-acyltransferase: S70_08385.
  1-Acyl-sn-glycerol 3-phosphate => Phosphatidate. Phosphatidate + CoA <=> 1-Acyl-sn-glycerol 3-phosphate + Acyl-CoA (R02241, EC 2.3.1.51). Catalysed by 1-acyl-sn-glycerol-3-phosphate acyltransferase: S70_14630.
  Glycerol => sn-Glycerol 3-phosphate. ATP + Glycerol <=> ADP + sn-Glycerol 3-phosphate (R00847, EC 2.7.1.30). Catalysed by glycerol kinase: S70_11080.
  Acyl phosphate + sn-Glycerol 3-phosphate => 1-Acyl-sn-glycerol 3-phosphate. Acyl phosphate + sn-Glycerol 3-phosphate <=> 1-Acyl-sn-glycerol 3-phosphate + Orthophosphate (R12241, EC 2.3.1.275). Catalysed by acyl phosphate:glycerol-3-phosphate acyltransferase: S70_14540.
  1,2-Diacyl-sn-glycerol => Phosphatidate. ATP + 1,2-Diacyl-sn-glycerol <=> ADP + Phosphatidate (R02240, EC 2.7.1.107). Catalysed by diacylglycerol kinase (ATP): S70_08380.
  Glycerone => Glycerone phosphate. Phosphoenolpyruvate + Glycerone <=> Pyruvate + Glycerone phosphate (R01012, EC 2.7.1.121). Catalysed by phosphoenolpyruvate---glycerone phosphotransferase subunit DhaK: S70_13260, S70_13630; phosphoenolpyruvate---glycerone phosphotransferase subunit DhaL: S70_13265, S70_13625; phosphoenolpyruvate---glycerone phosphotransferase subunit DhaM: S70_05330.
  D-Glycerate => 2-Phospho-D-glycerate. D-Glycerate + ATP <=> 2-Phospho-D-glycerate + ADP (R08572, EC 2.7.1.165). Catalysed by glycerate 2-kinase: S70_13480.
  Acyl-[acyl-carrier protein] => Acyl phosphate. Acyl-[acyl-carrier protein] + Orthophosphate <=> Acyl phosphate + Acyl-carrier protein (R12240, EC 2.3.1.274). Catalysed by phosphate acyltransferase: S70_01680.
